Integrated stress response (ISR) signaling pathway - Providencia sp. TYF-12
KEGG pathway prov04156
Organism: Providencia sp. TYF-12 (Prokaryotes > Bacteria > Enterobacteria > Providencia)
Derived from the reference map by orthology, which does not show that the pathway is active here.
Only part of this genome's gene assignments is listed here.
Class: Cellular Processes > Cell growth and death

## Genes
* dnaK (ABE954_03580): molecular chaperone DnaK [K04043]
* groL (ABE954_18985): chaperonin GroEL [K04077; EC 5.6.1.7]
